Propanoate metabolism - Lactiplantibacillus brownii
KEGG pathway lbs00640
Organism: Lactiplantibacillus brownii (Prokaryotes > Bacteria > Bacilli > Lactiplantibacillus)
The steps and any description are KEGG's general ones. This genome's genes are matched to them by orthology.
Only part of this genome's gene assignments is listed here.
Class: Metabolism > Carbohydrate metabolism

[Reactions]
* Propanoyl phosphate <=> Propanoyl-CoA. Propanoyl-CoA + Orthophosphate <=> Propanoyl phosphate + CoA (R00921, EC 2.3.1.8). Catalysed by phosphate acetyltransferase: pta (MH1LPH_06250).
* Enzyme N6-(dihydrolipoyl)lysine => Enzyme N6-(lipoyl)lysine. Enzyme N6-(dihydrolipoyl)lysine + NAD+ <=> Enzyme N6-(lipoyl)lysine + NADH + H+ (R07618, EC 1.8.1.4). Catalysed by dihydrolipoyl dehydrogenase: pdhD (MH1LPH_15910).
* Propanoate <=> Propanoyl phosphate. ATP + Propanoate <=> ADP + Propanoyl phosphate (R01353, EC 2.7.2.1). Catalysed by acetate kinase: ack1 (MH1LPH_01910), ack2 (MH1LPH_02690), ackA (MH1LPH_16700).
* Acetyl-CoA => Malonyl-CoA. ATP + Acetyl-CoA + HCO3- <=> ADP + Orthophosphate + Malonyl-CoA (R00742, EC 6.4.1.2). Catalysed by acetyl-CoA carboxylase, biotin carboxylase subunit: accC1 (MH1LPH_04790); acetyl-CoA carboxylase carboxyl transferase subunit beta: accD1 (MH1LPH_04800); acetyl-CoA carboxylase biotin carboxyl carrier protein: accB3 (MH1LPH_03390), accB1 (MH1LPH_04780).
* 2-Hydroxybutanoic acid <=> 2-Oxobutanoate. 2-Hydroxybutanoic acid + NAD+ <=> 2-Oxobutanoate + NADH + H+ (R01000, EC 1.1.1.27). Catalysed by L-lactate dehydrogenase: ldh1 (MH1LPH_04220), hicD2 (MH1LPH_09810), hicD3 (MH1LPH_18690).
